Isopentenyl diphosphate biosynthesis via mevalonate pathway in Galdieria sulphuraria

Class: Isoprenoid biosynthesis. Proteins placed by automatic annotation (unreviewed entries).

Sub-pathway: isopentenyl diphosphate from (R)-mevalonate
Step 1 of 3: mevalonate kinase (EC 2.7.1.36). Genes: Gasu_24060 (M2Y357)
  (R)-mevalonate + ATP = (R)-5-phosphomevalonate + ADP + H(+) [RHEA:17065]

Not placed at a step:
Other members. Genes: Gasu_11440 (M2X5K8)
